EMBL GEMs Olsenella scatoligenes SK9K4: Nitrogen metabolism
Organism: Olsenella scatoligenes SK9K4
4 reactions and 2 genes.
The model file names no subsystems; reactions are grouped by the subsystem or pathway that their identifiers have in BiGG, VMH, KEGG or MetaCyc, so a group may be only a fragment of its pathway.

1. Carbamate kinase, EC 2.7.2.2
   ATP + CO2 + Ammonium ⇌ ADP + Carbamoyl phosphate + 2 H+  (cytosol)
   Genes: WP_059053117.1

2. GLYCL 2, EC 2.1.2.10
   CO2 + 5,10-Methylenetetrahydrofolate + NADH + Ammonium → Glycine + NAD+ + 5,6,7,8-Tetrahydrofolate  (cytosol)
   Genes: WP_082667271.1

3. Nitrate reductase (Ubiquinol-8)
   Ubiquinol-8 [cytosol] + Nitrate [periplasm] → Ubiquinone-8 [cytosol] + H2O [periplasm] + Nitrite [periplasm]

4. Nitrite Reductase (Menaquinole-8, periplasm)
   3 Menaquinol 8 [cytosol] + 2 H+ [periplasm] + Nitrite [periplasm] → 3 Menaquinone 8 [cytosol] + 2 H2O [periplasm] + Ammonium [periplasm]

Genes: WP_059053117.1, WP_082667271.1